Organism: Nonomuraea mesophila. Proteins placed by automatic annotation (unreviewed entries).

Sub-pathway: malonate and urea from uracil
Step 2 of 3: barbiturase (EC 3.5.2.1). Genes: E1295_45400 (A0A4R5E4Z8)
  barbiturate + H2O = 3-oxo-3-ureidopropanoate [RHEA:18653]

Pathway: uracil degradation via oxidative pathway (pyrimidine metabolism) in Nonomuraea mesophila.
